L-arginine biosynthesis in Dulcicalothrix desertica PCC 7102

Class: Amino-acid biosynthesis. Proteins placed by automatic annotation (unreviewed entries).

Sub-pathway: N(2)-acetyl-L-ornithine from L-glutamate
Step 1 of 4: amino-acid N-acetyltransferase (EC 2.3.1.1); glutamate N-acetyltransferase (EC 2.3.1.35). Genes: argJ (DSM106972_019370, A0A433VNL4)
  L-glutamate + acetyl-CoA = N-acetyl-L-glutamate + CoA + H(+) [RHEA:24292]
  N(2)-acetyl-L-ornithine + L-glutamate = N-acetyl-L-glutamate + L-ornithine [RHEA:15349]
Step 2 of 4: acetylglutamate kinase (EC 2.7.2.8). Genes: argB (DSM106972_021610, A0A433VPD2)
  N-acetyl-L-glutamate + ATP = N-acetyl-L-glutamyl 5-phosphate + ADP [RHEA:14629]
Step 3 of 4: N-acetyl-gamma-glutamyl-phosphate reductase (EC 1.2.1.38). Genes: argC (DSM106972_077520, A0A3S1AU59)
  N-acetyl-L-glutamate 5-semialdehyde + phosphate + NADP(+) = N-acetyl-L-glutamyl 5-phosphate + NADPH + H(+) [RHEA:21588]
Step 4 of 4: acetylornithine transaminase (EC 2.6.1.11). Genes: argD (DSM106972_064900, A0A433V6Z2)
  N(2)-acetyl-L-ornithine + 2-oxoglutarate = N-acetyl-L-glutamate 5-semialdehyde + L-glutamate [RHEA:18049]

Sub-pathway: carbamoyl phosphate from bicarbonate
Step 1 of 1: carbamoyl-phosphate synthase (glutamine-hydrolyzing) (EC 6.3.5.5). Genes: carA (DSM106972_055740, A0A3S1CIE4)
  hydrogencarbonate + L-glutamine + 2 ATP + H2O = carbamoyl phosphate + L-glutamate + 2 ADP + phosphate + 2 H(+) [RHEA:18633]
  L-glutamine + H2O = L-glutamate + NH4(+) [RHEA:15889]
Step 1 of 1: carbamoyl-phosphate synthase (glutamine-hydrolyzing) (EC 6.3.5.5); carbamoyl-phosphate synthase (ammonia) (EC 6.3.4.16). Genes: pyrA (DSM106972_087650, A0A433UQV6)
  hydrogencarbonate + L-glutamine + 2 ATP + H2O = carbamoyl phosphate + L-glutamate + 2 ADP + phosphate + 2 H(+) [RHEA:18633]
  hydrogencarbonate + NH4(+) + 2 ATP = carbamoyl phosphate + 2 ADP + phosphate + 2 H(+) [RHEA:18029]

Sub-pathway: L-arginine from L-ornithine and carbamoyl phosphate
Step 2 of 3: argininosuccinate synthase (EC 6.3.4.5). Genes: argG (DSM106972_029560, A0A433VKS8)
  L-citrulline + L-aspartate + ATP = 2-(N(omega)-L-arginino)succinate + AMP + diphosphate + H(+) [RHEA:10932]
Step 3 of 3: argininosuccinate lyase (EC 4.3.2.1). Genes: argH (DSM106972_069120, A0A3S1CDK0)
  2-(N(omega)-L-arginino)succinate = fumarate + L-arginine [RHEA:24020]
